Photosynthesis > photophosphorylation > photosystem II > assembly > HCF244-OHP assembly factor complex > component OHP2
Oryza brachyantha, MapMan bin assignment (PLAZA 5.0)

Identifier: 1.1.1.3.7.3
Parent bin: Photosynthesis > photophosphorylation > photosystem II > assembly > HCF244-OHP assembly factor complex

Genes assigned to this bin (1):
- OB01G30810
